Organism: Clostridium isatidis. Proteins placed by automatic annotation (unreviewed entries).

Member: glycine hydroxymethyltransferase (EC 2.1.2.1). Genes: glyA (BEN51_03520, A0A343JAM0)
  (6R)-5,10-methylene-5,6,7,8-tetrahydrofolate + glycine + H2O = (6S)-5,6,7,8-tetrahydrofolate + L-serine [RHEA:15481]
Member: methylenetetrahydrofolate reductase (NADH) (EC 1.5.1.54); methylenetetrahydrofolate reductase [NAD(P)H] (EC 1.5.1.20). Genes: BEN51_12290 (A0A343JF99)
  (6S)-5-methyl-5,6,7,8-tetrahydrofolate + NAD(+) = (6R)-5,10-methylene-5,6,7,8-tetrahydrofolate + NADH + H(+) [RHEA:19821]
Member: formate--tetrahydrofolate ligase (EC 6.3.4.3). Genes: fhs (BEN51_00875, A0A343J991)
  (6S)-5,6,7,8-tetrahydrofolate + formate + ATP = (6R)-10-formyltetrahydrofolate + ADP + phosphate [RHEA:20221]
Member: methylenetetrahydrofolate dehydrogenase (NADP(+)) (EC 1.5.1.5); methenyltetrahydrofolate cyclohydrolase (EC 3.5.4.9). Genes: folD (BEN51_04100, A0A343JAY1)
  (6R)-5,10-methylene-5,6,7,8-tetrahydrofolate + NADP(+) = (6R)-5,10-methenyltetrahydrofolate + NADPH [RHEA:22812]
  (6R)-5,10-methenyltetrahydrofolate + H2O = (6R)-10-formyltetrahydrofolate + H(+) [RHEA:23700]

Pathway: tetrahydrofolate interconversion (one-carbon metabolism) in Clostridium isatidis.
